# Vesicle trafficking > post-Golgi trafficking > vesicle tethering > RAB-GTPase activities

Organism: Citrus clementina
Source: MapMan bin assignment (PLAZA 5.0)

Vesicle trafficking > post-Golgi trafficking > vesicle tethering > RAB-GTPase activities > A-class RAB GTPase (7):
- LOC18031529 (ras-related protein RABA4d)
- LOC18036950 (ras-related protein Rab11A)
- LOC18043809 (ras-related protein RABA4c)
- LOC18044964 (ras-related protein RABA5b)
- LOC18047061 (ras-related protein RABA3)
- LOC18051003 (ras-related protein RABA5a)
- LOC18053221 (ras-related protein RABA1d)

Vesicle trafficking > post-Golgi trafficking > vesicle tethering > RAB-GTPase activities > B-class RAB GTPase (2):
- LOC18051794 (ras-related protein RABB1b)
- LOC18051708 (ras-related protein RABB1c)

Vesicle trafficking > post-Golgi trafficking > vesicle tethering > RAB-GTPase activities > C-class RAB GTPase (4):
LOC18043639, LOC18038079, Ciclev10002473m.g, LOC18041311

Vesicle trafficking > post-Golgi trafficking > vesicle tethering > RAB-GTPase activities > E-class RAB GTPase (3):
LOC18034305, LOC18039849, LOC18044472

Vesicle trafficking > post-Golgi trafficking > vesicle tethering > RAB-GTPase activities > F-class RAB GTPase (4):
- LOC18036574 (ras-related protein RABF2b)
- LOC18051387 (ras-related protein RABF2a)
- LOC18044974 (ras-related protein RABF1)
- LOC18055883 (ras-related protein RHN1)

Vesicle trafficking > post-Golgi trafficking > vesicle tethering > RAB-GTPase activities > G-class RAB GTPase (4):
LOC18040492, LOC18035217, LOC18035833, LOC18055725

Vesicle trafficking > post-Golgi trafficking > vesicle tethering > RAB-GTPase activities > H-class RAB GTPase (3):
- LOC18044003 (ras-related protein RABH1b)
- LOC18049764 (ras-related protein RABH1b)
- LOC18037200 (ras-related protein RABH1e)

Identifier: 22.3.4.1
Parent bin: Vesicle trafficking > post-Golgi trafficking > vesicle tethering
Child terms with annotated genes: Vesicle trafficking > post-Golgi trafficking > vesicle tethering > RAB-GTPase activities > A-class RAB GTPase (7); Vesicle trafficking > post-Golgi trafficking > vesicle tethering > RAB-GTPase activities > B-class RAB GTPase (2); Vesicle trafficking > post-Golgi trafficking > vesicle tethering > RAB-GTPase activities > C-class RAB GTPase (4); Vesicle trafficking > post-Golgi trafficking > vesicle tethering > RAB-GTPase activities > E-class RAB GTPase (3); Vesicle trafficking > post-Golgi trafficking > vesicle tethering > RAB-GTPase activities > F-class RAB GTPase (4); Vesicle trafficking > post-Golgi trafficking > vesicle tethering > RAB-GTPase activities > G-class RAB GTPase (4); Vesicle trafficking > post-Golgi trafficking > vesicle tethering > RAB-GTPase activities > H-class RAB GTPase (3)
